Gut microbiome atlas model msp_1177: Reactions with no subsystem (part 1 of 2)
Organism: unclassified Ruminococcaceae (metagenomic species pangenome msp_1177)
325 reactions.

reaction | equation | compartment | EC | gene rule | PMID
Ferrocytochrome-c:hydrogen-peroxide oxidoreductase | H2O2 + 2 H+ + 2 Cytochrome c2+ -> 2 H2O + 2 Cytochrome c3+ | cytosol | 1.11.1.5 | - | -
Triphosphate phosphohydrolase | Phosphate + PPi -> H2O + Triphosphate | cytosol | 3.6.1.25, 3.6.1.1 | - | -
ATP:polyphosphate phosphotransferase | ADP + H+ + Triphosphate -> ATP + PPi | cytosol | 2.7.4.1 | - | -
Adenosine 3',5'-bisphosphate 3'(2')-phosphohydrolase | H2O + Adenosine 3-5-bisphosphate -> Phosphate + AMP + H+ | cytosol | 3.1.3.7 | - | -
S-Adenosyl-L-homocysteine aminohydrolase | NH3 + S-Inosyl-L-homocysteine -> H2O + S-Adenosyl-homocysteine + H+ | cytosol | 3.5.4.28 | - | -
uroporphyrinogen methyltransferase | 2 S-Adenosyl-L-methionine + UroporphyrinogenIII <-> 2 S-Adenosyl-homocysteine + 4 H+ + Sirohydrochlorin | cytosol | 2.1.1.107 | - | -
sirohydrochlorin ferrochelatase | Fe2+ + Sirohydrochlorin <-> 2 H+ + Siroheme | cytosol | - | - | -
Biomass_Bacteria | 54.613 H2O + 59.98 ATP + 0.001787 NAD + 4.5e-05 NADH + 0.000335 NADPH + 0.000112 NADP + 0.000168 CoA + 0.01128 NH3 + 0.000223 FAD + 0.000223 Pyridoxal phosphate + 0.000223 S-Adenosyl-L-methionine + 0.000279 Acetyl-CoA + 0.2557 L-Glutamate + 0.000223 Heme + 0.003008 Mn2+ + 0.5953 Glycine + 0.003008 Zn2+ + 0.4991 L-Alanine + 0.2091 GTP + 0.3334 L-Lysine + 0.2342 L-Aspartate + 0.000223 GSH + 0.00376 Sulfate + 0.2874 L-Arginine + 0.1298 CTP + 0.2557 L-Glutamine + 0.2097 L-Serine + 0.000223 TPP + 0.003008 Cu2+ + 0.1493 L-Methionine + 0.1401 UTP + 0.004512 Ca2+ + 0.05523 L-Tryptophan + 0.18 L-Phenylalanine + 0.134 L-Tyrosine + 3.1e-05 Malonyl-CoA + 9.8e-05 Succinyl-CoA + 0.08899 L-Cysteine + 0.000223 Tetrahydrofolate + 0.004512 Cl- + 0.4378 L-Leucine + 0.02481 dATP + 0.03327 Putrescine + 0.0921 L-Histidine + 0.000223 5-10-Methylenetetrahydrofolate + 0.2148 L-Proline + 0.2342 L-Asparagine + 0.003008 Co2+ + 0.4119 L-Valine + 0.2465 L-Threonine + 0.000223 10-Formyltetrahydrofolate + 0.000223 Chorismate + 0.000223 Riboflavin + 0.02561 dGTP + 0.007519 Mg + 0.006744 Spermidine + 0.2823 L-Isoleucine + 0.000223 5-Methyltetrahydrofolate + 0.02561 dCTP + 0.02481 TTP + 0.000223 Siroheme + 5.5e-05 Bactoprenyl diphosphate + 0.006767 Fe2+ + 0.006767 fe3 + 0.001345 two linked disacharide tripeptide murein units (uncrosslinked, middle of chain) + 0.000605 two disacharide linked murein units, tripeptide crosslinked tetrapeptide (A2pm->D-ala) (middle of chain) + 0.005381 two linked disacharide tetrapeptide murein units (uncrosslinked, middle of chain) + 0.005448 two disacharide linked murein units, tetrapeptide corsslinked tetrapeptide (A2pm->D-ala) (middle of chain) + 0.000673 three disacharide linked murein units (tetrapeptide crosslinked tetrapeptide (A2pm->D-ala) & tetrapeptide corsslinked tetrapeptide (A2pm->D-ala)) (middle of chain) -> 59.81 ADP + 58.8062 Phosphate + 0.7498 PPi + 59.81 H+ + Biomass | cytosol | - | - | -
D-Glucose-6-phosphate ketol-isomerase | D-glucose-6-phosphate <-> D-fructose-6-phosphate | cytosol | 5.3.1.9 | - | -
Pyrophosphate:D-fructose-6-phosphate 1-phosphotransferase | PPi + D-fructose-6-phosphate -> Phosphate + H+ + D-fructose-1,6-bisphosphate | cytosol | 2.7.1.90 | - | -
CTP:D-fructose-6-phosphate 1-phosphotransferase | CTP + D-fructose-6-phosphate -> CDP + D-fructose-1,6-bisphosphate | cytosol | 2.7.1.11 | - | -
CTP:pyruvate O2-phosphotransferase | Phosphoenolpyruvate + CDP -> Pyruvate + CTP | cytosol | 2.7.1.40 | - | -
Cystathionine L-homocysteine-lyase (deaminating) | H2O + Cystathionine <-> NH3 + Pyruvate + Homocysteine | cytosol | 4.4.1.8 | - | -
2-Acetolactate pyruvate-lyase (carboxylating) | TPP + ALCTT <-> Pyruvate + 2-Hydroxyethyl-ThPP | cytosol | 2.2.1.6 | - | -
rxn05938 | CoA + Pyruvate + Oxidizedferredoxin -> CO2 + Acetyl-CoA + H+ + Reducedferredoxin | cytosol | 1.2.7.1 | - | -
KAS8 | 14 NADPH + Acetyl-CoA + 20 H+ + 7 Malonyl-CoA -> 6 H2O + 14 NADP + 8 CoA + 7 CO2 + Palmitate | cytosol | 2.3.1.41 | - | -
b-ketoacyl synthetase (n-C14:0) | 12 NADPH + Acetyl-CoA + 17 H+ + 6 Malonyl-CoA -> 5 H2O + 12 NADP + 7 CoA + 6 CO2 + Myristic acid | cytosol | 2.3.1.41 | - | -
Acetyl-CoA:carbon-dioxide ligase (ADP-forming) | Acetyl-CoA + Carboxybiotin-carboxyl-carrier protein -> Malonyl-CoA + Holo-[carboxylase] | cytosol | 6.4.1.2 | - | -
KAS1 | 10 NADPH + 14 H+ + 5 Malonyl-CoA + Isobutyryl-CoA -> 4 H2O + 10 NADP + 6 CoA + 5 CO2 + fa1 | cytosol | 2.3.1.41 | - | -
FACOAL140(ISO) | ATP + CoA + H+ + fa1 -> PPi + AMP + fa1coa | cytosol | 6.2.1.3 | - | -
G3POA_BS | Glycerol-3-phosphate + 0.1 Palmitoyl-CoA + 0.03 strcoa + 0.03 Myristoyl-CoA + 0.07 fa11coa + 0.17 fa12coa + 0.01 fa1coa + 0.2 fa3coa + 0.34 fa4coa + 0.05 fa6coa <-> CoA + 0.01 1ag3p_BS | cytosol | 2.3.1.15 | - | -
glycerol-3-phosphate O-acyltransferase | Glycerol-3-phosphate + 0.1 Palmitoyl-CoA + 0.03 strcoa + 0.03 Myristoyl-CoA + 0.07 Iso-C17:0 CoA + 0.17 Anteiso-C17:0 CoA + 0.01 Iso-C14:0 CoA + 0.2 Iso-C15:0 CoA + 0.34 Anteiso-C15:0 CoA + 0.05 Iso-C16:0 CoA <-> CoA + 0.01 1ag3p_BS | cytosol | 2.3.1.15 | - | -
isotetradecanoyl-glycerol-3-phosphate O-acyltransferase | Glycerol-3-phosphate + fa1coa -> CoA + 1-isotetradecanoyl-sn-glycerol 3-phosphate | cytosol | 2.3.1.15 | - | -
fatty-acid--CoA ligase (Iso-C14:0) | ATP + CoA + H+ + fa1 -> PPi + AMP + Iso-C14:0 CoA | cytosol | 6.2.1.3 | - | -
KAS11 | 12 NADPH + 17 H+ + 6 Malonyl-CoA + Isovaleryl-CoA -> 5 H2O + 12 NADP + 7 CoA + 6 CO2 + fa11 | cytosol | 2.3.1.41 | - | -
FACOAL170(ISO) | ATP + CoA + H+ + fa11 -> PPi + AMP + fa11coa | cytosol | 6.2.1.3 | - | -
isoheptadecanoyl-glycerol-3-phosphate O-acyltransferase | Glycerol-3-phosphate + fa11coa -> CoA + 1-isoheptadecanoyl-sn-glycerol 3-phosphate | cytosol | 2.3.1.15 | - | -
fatty-acid--CoA ligase (Iso-C17:0) | ATP + CoA + H+ + fa11 -> PPi + AMP + Iso-C17:0 CoA | cytosol | 6.2.1.3 | - | -
KAS12 | 12 NADPH + 17 H+ + 6 Malonyl-CoA + 2-Methylbutyryl-CoA -> 5 H2O + 12 NADP + 7 CoA + 6 CO2 + fa12 | cytosol | 2.3.1.41 | - | -
FACOAL170(anteiso) | ATP + CoA + H+ + fa12 -> PPi + AMP + fa12coa | cytosol | 6.2.1.3 | - | -
anteisoheptadecanoyl-glycerol-3-phosphate O-acyltransferase | Glycerol-3-phosphate + fa12coa -> CoA + 1-anteisoheptadecanoyl-sn-glycerol 3-phosphate | cytosol | 2.3.1.15 | - | -
fatty-acid--CoA ligase (anteiso-C17:0) | ATP + CoA + H+ + fa12 -> PPi + AMP + Anteiso-C17:0 CoA | cytosol | 6.2.1.3 | - | -
KAS3 | 10 NADPH + 14 H+ + 5 Malonyl-CoA + Isovaleryl-CoA -> 4 H2O + 10 NADP + 6 CoA + 5 CO2 + fa3 | cytosol | 2.3.1.41 | - | -
FACOAL150(ISO) | ATP + CoA + H+ + fa3 -> PPi + AMP + fa3coa | cytosol | 6.2.1.3 | - | -
isopentadecanoyl-glycerol-3-phosphate O-acyltransferase | Glycerol-3-phosphate + fa3coa -> CoA + 1-isopentadecanoyl-sn-glycerol 3-phosphate | cytosol | 2.3.1.15 | - | -
fatty-acid--CoA ligase (Iso-C15:0) | ATP + CoA + H+ + fa3 -> PPi + AMP + Iso-C15:0 CoA | cytosol | 6.2.1.3 | - | -
KAS4 | 10 NADPH + 14 H+ + 5 Malonyl-CoA + 2-Methylbutyryl-CoA -> 4 H2O + 10 NADP + 6 CoA + 5 CO2 + fa4 | cytosol | 2.3.1.41 | - | -
FACOAL150(anteiso) | ATP + CoA + H+ + fa4 -> PPi + AMP + fa4coa | cytosol | 6.2.1.3 | - | -
anteisopentadecanoyl-glycerol-3-phosphate O-acyltransferase | Glycerol-3-phosphate + fa4coa -> CoA + 1-anteisopentadecanoyl-sn-glycerol 3-phosphate | cytosol | 2.3.1.15 | - | -
fatty-acid--CoA ligase (anteiso-C15:0) | ATP + CoA + H+ + fa4 -> PPi + AMP + Anteiso-C15:0 CoA | cytosol | 6.2.1.3 | - | -
KAS6 | 12 NADPH + 17 H+ + 6 Malonyl-CoA + Isobutyryl-CoA -> 5 H2O + 12 NADP + 7 CoA + 6 CO2 + fa6 | cytosol | 2.3.1.41 | - | -
FACOAL160(ISO) | ATP + CoA + H+ + fa6 -> PPi + AMP + fa6coa | cytosol | 6.2.1.3 | - | -
isohexadecanoyl-glycerol-3-phosphate O-acyltransferase | Glycerol-3-phosphate + fa6coa -> CoA + 1-isohexadecanoyl-sn-glycerol 3-phosphate | cytosol | 2.3.1.15 | - | -
fatty-acid--CoA ligase (Iso-C16:0) | ATP + CoA + H+ + fa6 -> PPi + AMP + Iso-C16:0 CoA | cytosol | 6.2.1.3 | - | -
b-ketoacyl synthetase (Anteiso-C17:1) | 11 NADPH + 16 H+ + 6 Malonyl-CoA + 2-Methylbutyryl-CoA <-> 5 H2O + 11 NADP + 7 CoA + 6 CO2 + Fatty acid (Anteiso-C17:1) | cytosol | 2.3.1.41 | - | -
fatty-acid--CoA ligase (anteiso-C17:1) | ATP + CoA + Fatty acid (Anteiso-C17:1) -> PPi + AMP + Anteiso-C17:1 CoA | cytosol | 6.2.1.3 | - | -
b-ketoacyl synthetase (n-C18:0) | 16 NADPH + Acetyl-CoA + 23 H+ + 8 Malonyl-CoA -> 7 H2O + 16 NADP + 9 CoA + 8 CO2 + ocdca | cytosol | 2.3.1.41 | - | -
fatty-acid-CoA ligase (octadecanoate transport via vectoral Co-A coupling) | ATP + CoA + H+ + ocdca -> PPi + AMP + strcoa | cytosol | 6.2.1.3 | - | -
b-ketoacyl synthetase (n-C18:1) | 15 NADPH + Acetyl-CoA + 22 H+ + 8 Malonyl-CoA -> 7 H2O + 15 NADP + 9 CoA + 8 CO2 + octadecenoate | cytosol | 2.3.1.41 | - | -
fatty-acid-CoA ligase (octadecenoate transport via vectoral Co-A coupling) | ATP + CoA + H+ + octadecenoate -> PPi + AMP + Octadecenoyl-CoA | cytosol | 6.2.1.3 | - | -
b-ketoacyl synthetase (Iso-C16:1) | 11 NADPH + 16 H+ + 6 Malonyl-CoA + Isobutyryl-CoA <-> 5 H2O + 11 NADP + 7 CoA + 6 CO2 + Fatty acid (Iso-C16:1) | cytosol | 2.3.1.41 | - | -
fatty-acid--CoA ligase (Iso-C16:1) | ATP + CoA + Fatty acid (Iso-C16:1) -> PPi + AMP + Iso-C16:1 CoA | cytosol | 6.2.1.3 | - | -
b-ketoacyl synthetase (n-C16:1) | 13 NADPH + Acetyl-CoA + 19 H+ + 7 Malonyl-CoA -> 6 H2O + 13 NADP + 8 CoA + 7 CO2 + hexadecenoate | cytosol | 2.3.1.41 | - | -
fatty-acid-CoA ligase (hexadecenoate transport via vectoral Co-A coupling) | ATP + CoA + H+ + hexadecenoate -> PPi + AMP + Hexadecenoyl-CoA | cytosol | 6.2.1.3 | - | -
b-ketoacyl synthetase (Iso-C17:1) | 11 NADPH + 16 H+ + 6 Malonyl-CoA + Isovaleryl-CoA <-> 5 H2O + 11 NADP + 7 CoA + 6 CO2 + Fatty acid (Iso-C17:1) | cytosol | 2.3.1.41 | - | -
fatty-acid--CoA ligase (Iso-C17:1) | ATP + CoA + Fatty acid (Iso-C17:1) -> PPi + AMP + Iso-C17:1 CoA | cytosol | 6.2.1.3 | - | -
L-Glutamate:ferredoxin oxidoreductase (transaminating) | 2 L-Glutamate + Oxidizedferredoxin <-> 2-Oxoglutarate + L-Glutamine + 2 H+ + Reducedferredoxin | cytosol | 1.4.7.1 | - | -
2-oxoglutarate synthase (rev) | CO2 + H+ + Succinyl-CoA + Reducedferredoxin <-> CoA + 2-Oxoglutarate + Oxidizedferredoxin | cytosol | 1.2.7.3 | - | -
rxn11732 | NADH + 2-Oxoglutarate + H+ -> NAD + 2-Hydroxyglutarate | cytosol | 1.1.1.95 | - | -
Reduced ferredoxin:H+ oxidoreductase | 2 Oxidizedferredoxin + H2 -> 2 H+ + 2 Reducedferredoxin | cytosol | 1.12.7.2 | - | -
2-oxobutanoate:ferredoxin 2-oxidoreductase (CoA-propionylating) | CoA + 2-Oxobutyrate + Oxidizedferredoxin <-> CO2 + H+ + Propionyl-CoA + Reducedferredoxin | cytosol | 1.2.7.1, 1.2.7.2 | - | -
3-(indol-3-yl)pyruvate:ferredoxin oxidoreductase | CO2 + H+ + S-2-(Indol-3-yl)acetyl-CoA + Reducedferredoxin -> CoA + Indolepyruvate + Oxidizedferredoxin | cytosol | 1.2.7.8 | - | -
PDH2 | CoA + Pyruvate + FMN + H+ -> CO2 + Acetyl-CoA + FMNH2 | cytosol | 1.2.7.1 | - | -
TMDSf | 5-10-Methylenetetrahydrofolate + dUMP + FMNH2 <-> FMN + Tetrahydrofolate + dTMP | cytosol | 2.1.1.45 | - | -
rxn90004 | Pyruvate + dCTP <-> Phosphoenolpyruvate + dCDP | cytosol | 2.7.1.40 | - | -
UTP:pyruvate O2-phosphotransferase | UDP + Phosphoenolpyruvate -> Pyruvate + UTP | cytosol | 2.7.1.40 | - | -
rxn90005 | Pyruvate + TTP <-> Phosphoenolpyruvate + dTDP | cytosol | 2.7.1.40 | - | -
ITP:pyruvate O2-phosphotransferase | Phosphoenolpyruvate + IDP -> Pyruvate + ITP | cytosol | 2.7.1.40 | - | -
ITP:D-fructose-6-phosphate 1-phosphotransferase | ITP + D-fructose-6-phosphate -> IDP + D-fructose-1,6-bisphosphate | cytosol | 2.7.1.11 | - | -
ITP:Sedoheptulose 7-phosphate 1-phosphotransferase | ITP + Sedoheptulose7-phosphate -> IDP + Sedoheptulose 1,7-bisphosphate | cytosol | 2.7.1.11 | - | -
UTP:D-fructose-6-phosphate 1-phosphotransferase | UTP + D-fructose-6-phosphate -> UDP + D-fructose-1,6-bisphosphate | cytosol | 2.7.1.11 | - | -
UTP:Sedoheptulose 7-phosphate 1-phosphotransferase | UTP + Sedoheptulose7-phosphate -> UDP + Sedoheptulose 1,7-bisphosphate | cytosol | 2.7.1.11 | - | -
(S)-2-Aceto-2-hydroxybutanoate pyruvate-lyase (carboxylating) | 2-Oxobutyrate + 2-Hydroxyethyl-ThPP -> TPP + 2-Aceto-2-hydroxybutanoate | cytosol | 2.2.1.6 | - | -
D-xylulose-5-phosphate:thiamin diphosphate | TPP + D-Xylulose5-phosphate <-> Glyceraldehyde3-phosphate + 2-(1,2-Dihydroxyethyl)-TPP | cytosol | 2.2.1.1, 2.2.1.3 | - | -
D-Sedoheptulose-7-phosphate:thiamin diphosphate | TPP + Sedoheptulose7-phosphate <-> ribose-5-phosphate + 2-(1,2-Dihydroxyethyl)-TPP | cytosol | 2.2.1.1 | - | -
CTP:Sedoheptulose 7-phosphate 1-phosphotransferase | CTP + Sedoheptulose7-phosphate -> CDP + Sedoheptulose 1,7-bisphosphate | cytosol | 2.7.1.11 | - | -
ribonucleoside-triphosphate reductase (CTP) (flavodoxin) | CTP + flavodoxin (reduced) <-> H2O + dCTP + flavodoxin (oxidized) | cytosol | - | - | -
flavodoxin reductase (NADPH) | NADPH + H+ + flavodoxin (oxidized) <-> NADP + flavodoxin (reduced) | cytosol | 1.18.1.2 | - | -
ribonucleoside-triphosphate reductase (ATP) (flavodoxin) | ATP + flavodoxin (reduced) <-> H2O + dATP + flavodoxin (oxidized) | cytosol | - | - | -
rxn90003 | H+ + dATP + 3-Phosphoglycerate <-> dADP + 1,3-Bisphospho-D-glycerate | cytosol | 2.7.2.3 | - | -
rxn90002 | H+ + 3-Phosphoglycerate + dGTP <-> 1,3-Bisphospho-D-glycerate + dGDP | cytosol | 2.7.2.3 | - | -
mevalonate kinase (ctp) | CTP + Mevalonic acid -> CDP + 5-phosphomevalonate | cytosol | 2.7.1.36 | - | -
phosphopantothenate-cysteine ligase | CTP + L-Cysteine + 4-phosphopantothenate -> Phosphate + H+ + CDP + (R)-4'-Phosphopantothenoyl-L-cysteine | cytosol | 6.3.2.5 | - | -
D-Galactose:NAD+ 1-oxidoreductase | NADH + Dulcose -> NAD + 3 H+ + Galactose | cytosol | 1.1.1.21 | - | -
aldose-1-epimerase | beta D-Galactose <-> Galactose | cytosol | 5.1.3.3 | - | -
D-Galactose:NADP+ 1-oxidoreductase | NADPH + Dulcose -> NADP + 3 H+ + Galactose | cytosol | 1.1.1.21 | - | -
5-Methyltetrahyfrofolate:(acceptor) oxidoreductase | 5-10-Methylenetetrahydrofolate + FADH2 <-> FAD + 5-Methyltetrahydrofolate | cytosol | 1.5.1.20, 1.7.99.5 | - | -
S-(5-deoxy-D-ribos-5-yl)-L-homocysteine homocysteine-lyase | H2O + S-Ribosylhomocysteine -> D-Ribose + Homocysteine | cytosol | 4.4.1.21 | - | -
citrate hydro-lyase | Citrate <-> Isocitrate | cytosol | 4.2.1.3 | - | -
2,3-Dihydroxybenzoate:L-serine ligase | ATP + L-Serine + 2,3-Dihydroxybenzoate -> ADP + Phosphate + H+ + 2,3-Dihydroxy-N-benzoyl-L-serine | cytosol | 6.3.2.14 | - | -
2,3-Dihydroxybenzoate:L-serine ligase | ATP + L-Serine + 2,3-Dihydroxybenzoate -> PPi + AMP + 2,3-Dihydroxy-N-benzoyl-L-serine | cytosol | 6.3.2.14 | - | -
Lactose 6-phosphate galactohydrolase | H2O + Lactose-6-phosphate -> Phosphate + H+ + LACT | cytosol | 3.2.1.23 | - | -
Lactose galactohydrolase | H2O + LACT -> D-Glucose + Galactose | cytosol | 3.2.1.108, 3.2.1.23 | - | -
Glucokinase | ATP + D-Glucose -> ADP + beta-D-Glucose 6-phosphate | cytosol | 2.7.1.2 | - | -
beta-glucosidase (methyl-alpha-D-glucoside) | H2O + alpha-Methyl-D-glucoside <-> D-Glucose + Methanol | cytosol | 3.2.1.21 | - | -
beta-glucosidase | H2O + beta-Methylglucoside <-> D-Glucose + Methanol | cytosol | 3.2.1.21 | - | -
Protein-L-glutamate-O4-methyl-ester acylhydrolase | H2O + Protein glutamate methyl ester <-> H+ + Methanol + Protein glutamate | cytosol | 3.1.1.61 | - | -
S-Adenosyl-L-methionine:protein-L-glutamate O-methyltransferase | S-Adenosyl-L-methionine + Protein glutamate -> S-Adenosyl-homocysteine + Protein glutamate methyl ester | cytosol | 2.1.1.80 | - | -
N-Acyl-O-acetylneuraminate O-acetylesterase | H2O + N-Acetyl-O-acetylneuraminate -> Acetate + H+ + Neu5Ac | cytosol | 3.1.1.53 | - | -
3-Hydroxy-2-methylpropanoate:NAD+ oxidoreductase | NADH + H+ + 3-Oxo-2-methylpropanoate -> NAD + 3-Hydroxyisobutyrate | cytosol | 1.1.1.31, 1.1.1.35 | - | -
Purine nucleoside:orthophosphate ribosyltransferase | Phosphate + H+ + Nebularine <-> Purine + Ribose 1-phosphate | cytosol | 2.4.2.1 | - | -
Lactaldehyde:NAD+ 1-oxidoreductase | NADH + H+ + 2-Oxopropanal -> NAD + Lactaldehyde | cytosol | 1.1.1.21 | - | -
Propane-1,2-diol:NAD+ 1-oxidoreductase | NADPH + H+ + Lactaldehyde -> NADP + 1,2-Propanediol | cytosol | 1.1.1.21 | - | -
N-Acylneuraminate-9-phosphate phosphohydrolase | H2O + N-Acylneuraminate 9-phosphate -> Phosphate + H+ + N-Acylneuraminate | cytosol | 3.1.3.29 | - | -
D-O-Phosphoserine phosphohydrolase | H2O + D-O-Phosphoserine -> Phosphate + H+ + D-Serine | cytosol | 3.1.3.3 | - | -
3'-Ribonucleotide phosphohydrolase | H2O + 3'-Ribonucleotide -> Phosphate + H+ + Ribonucleoside | cytosol | 3.1.3.6 | - | -
Nucleoside-2',3'-cyclic-phosphate 3'-nucleotidohydrolase | H2O + 2',3'-Cyclic nucleotide -> Nucleoside 3'-phosphate | cytosol | 3.1.4.16 | - | -
Galactosylglycerol galactohydrolase | H2O + Galactosylglycerol -> Glycerol + Galactose | cytosol | 3.2.1.23 | - | -
Digalactosylceramide galactohydrolase | H2O + Digalactosylceramide -> Galactose + Cerebroside | cytosol | 3.2.1.22 | - | -
N-Acetylmuramoyl-Ala amidohydrolase | H2O + N-Acetylmuramoyl-Ala <-> L-Alanine + N-Acetyl-D-muramoate | cytosol | 3.5.1.28 | - | -
N-Acetylmuramoyl-Ala amidohydrolase | H2O + N-Acetylmuramoyl-Ala <-> L-Alanine + N-Acetylmuramate | cytosol | 3.5.1.28 | - | -
Trihexosylceramide N-acetylhexosaminohydrolase | H2O + Globoside -> N-Acetyl-D-chondrosamine + Trihexosylceramide | cytosol | 3.2.1.52 | - | -
(S)-4-Amino-5-oxopentanoate:NADP+ 5-oxidoreductase | NADP + Phosphate + L-Glutamate1-semialdehyde <-> NADPH + L-Glutamyl 1-phosphate | cytosol | 1.2.1.41 | - | -
Glycoprotein-N-acetyl-D-glucosaminyl-phospho-D-mannose | H2O + Glycoprotein N-acetyl-D-glucosaminyl-phospho-D-mannose -> N-Acetyl-D-glucosamine + Glycoprotein phospho-D-mannose | cytosol | 3.1.4.45 | - | -
beta-D-Galactopyranosyl-(13)-N-acetyl-D-hexosamine:phosphate | Phosphate + H+ + Lacto-N-biose <-> N-Acetyl-D-glucosamine + D-Galactose 1-phosphate | cytosol | 2.4.1.211 | - | -
1-(1-Alkenyl)-sn-glycero-3-phosphocholine acylhydrolase | H2O + 1-Alkenylglycerophosphocholine -> H+ + Glycerophosphocholine + Alkenate | cytosol | 3.1.1.5 | - | -
ATP:L-methione S-adenosyltransferase | H2O + ATP + Selenomethionine <-> Phosphate + PPi + Se-Adenosylselenomethionine | cytosol | 2.5.1.6 | - | -
rxn03282 | NAD + 5beta-Cholestane-3alpha,7alpha,26-triol <-> NADH + H+ + 3alpha,7alpha-Dihydroxy-5beta-cholestan-26-al | cytosol | 1.1.1.1 | - | -
Propanoyl-CoA:acetyl-CoA C-acyltransferase | CoA + 3alpha,7alpha-Dihydroxy-5beta-24-oxocholestanoyl-CoA -> Propionyl-CoA + Chenodeoxyglycocholoyl-CoA | cytosol | 2.3.1.16 | - | -
Bilirubin beta-diglucuronide glucuronosohydrolase | 2 H2O + 4 H+ + Bilirubin-bisglucuronoside -> 2 Glucuronate + D-Urobilinogen | cytosol | 3.2.1.31 | - | -
Bilirubin beta-diglucuronide glucuronosohydrolase | 2 H2O + 6 H+ + Bilirubin-bisglucuronoside + Donor <-> 2 Glucuronate + D-Urobilinogen + Oxidized donor | cytosol | 1.-.-.-, 3.2.1.31 | - | -
Undecaprenyl-diphospho-N-acetylmuramoyl-(N-acetylglucosamine)- | ATP + NH3 + Undecaprenyl-diphospho-N-acetylmuramoyl-(N-acetylglucosamine)-L-alanyl-D-glutamyl-L-lysyl-D-alanyl-D-alanine -> ADP + Phosphate + H+ + Undecaprenyl-diphospho-N-acetylmuramoyl-(N-acetylglucosamine)-L-alanyl-D-glutaminyl-L-lysyl-D-alanyl-D-alanine | cytosol | 6.3.1.2 | - | -
Undecaprenyl-diphospho-N-acetylmuramoyl-(N-acetylglucosamine)- | ATP + NH3 + Undecaprenyl-diphospho-N-acetylmuramoyl--N-acetylglucosamine-L-ala-D-glu-meso-2-6-diaminopimeloyl-D-ala-D-ala -> ADP + Phosphate + H+ + Undecaprenyl-diphospho-N-acetylmuramoyl-(N-acetylglucosamine)-L-alanyl-D-glutaminyl-meso-2,6-diaminopimeloyl-D-alanyl-D-alanine | cytosol | 6.3.1.2 | - | -
Gal-beta1->3GalNAc-beta1->4Gal-beta1->4Glc-beta1->1'Cer | H2O + GA1 -> Galactose + GA2 | cytosol | 3.2.1.23 | - | -
beta-D-Galactosyl-1,4-beta-D-glucosylceramide | H2O + GA2 -> N-Acetyl-D-chondrosamine + LacCer | cytosol | 3.2.1.52 | - | -
rxn03548 | trans-3-Chloro-2-propene-1-ol -> 2 H+ + 3-Chloroallyl aldehyde | cytosol | 1.1.1.1 | - | -
rxn03549 | cis-3-Chloro-2-propene-1-ol -> 2 H+ + 3-Chloroallyl aldehyde | cytosol | 1.1.1.1 | - | -
trans-hexaprenyltranstransferase | Isopentenyldiphosphate + all-trans-Hexaprenyl diphosphate -> PPi + all-trans-Heptaprenyl diphosphate | cytosol | 2.5.1.30 | - | -
rxn12008 | Isopentenyldiphosphate + all-trans-Heptaprenyl diphosphate -> PPi + Farnesylfarnesylgeraniol | cytosol | 2.5.1.- | - | -
(E)-octaprenyl-diphosphate:isopentenyl-diphosphate | Isopentenyldiphosphate + Farnesylfarnesylgeraniol -> PPi + Solanesyl diphosphate | cytosol | 2.5.1.11 | - | -
(E)-nonaprenyl-diphosphate:isopentenyl-diphosphatenonaprenyltranstransferase | Isopentenyldiphosphate + Solanesyl diphosphate -> PPi + all trans Decaprenyl diphosphate | cytosol | 2.5.1.- | - | -
di-trans,poly-cis-decaprenyl-diphosphate:isopentenyl-diphosphate | Isopentenyldiphosphate + all trans Decaprenyl diphosphate -> PPi + Bactoprenyl diphosphate | cytosol | 2.5.1.31 | - | -
murein polymerizing transglycosylase 2 (three linked units) | Undecaprenyl-diphospho-N-acetylmuramoyl--N-acetylglucosamine-L-ala-D-glu-meso-2-6-diaminopimeloyl-D-ala-D-ala + two linked disacharide pentapeptide murein units (uncrosslinked, middle of chain) <-> Bactoprenyl diphosphate + three linked disacharide pentapeptide murein units (uncrosslinked, middle of chain) | cytosol | - | - | -
murein crosslinking transpeptidase 1A:(A2pm->D-ala) (periplasm) | three linked disacharide pentapeptide murein units (uncrosslinked, middle of chain) <-> 2 D-Alanine + three disacharide linked murein units (pentapeptide crosslinked tetrapeptide (A2pm->D-ala) tetrapeptide corsslinked tetrapeptide (A2pm->D-ala)) (middle of chain) | cytosol | - | - | -
murein D,D-carboxypeptidase (murein5px4p) (periplasm) | H2O + two disacharide linked murein units, pentapeptide crosslinked tetrapeptide (A2pm->D-ala) (middle of chain) <-> D-Alanine + two disacharide linked murein units, tetrapeptide corsslinked tetrapeptide (A2pm->D-ala) (middle of chain) | cytosol | 3.4.16.4 | - | -
murein D,D-carboxypeptidase (murein5px4px4p) (periplasm) | H2O + three disacharide linked murein units (pentapeptide crosslinked tetrapeptide (A2pm->D-ala) tetrapeptide corsslinked tetrapeptide (A2pm->D-ala)) (middle of chain) <-> D-Alanine + three disacharide linked murein units (tetrapeptide crosslinked tetrapeptide (A2pm->D-ala) & tetrapeptide corsslinked tetrapeptide (A2pm->D-ala)) (middle of chain) | cytosol | 3.4.16.4 | - | -
murein D,D-carboxypeptidase (murein5p5p) (periplasm) | H2O + two linked disacharide pentapeptide murein units (uncrosslinked, middle of chain) <-> D-Alanine + two linked disacharide pentapeptide and tetrapeptide murein units (uncrosslinked, middle of chain) | cytosol | 3.4.16.4 | - | -
murein D,D-carboxypeptidase (murein5p4p) (periplasm) | H2O + two linked disacharide pentapeptide and tetrapeptide murein units (uncrosslinked, middle of chain) <-> D-Alanine + two linked disacharide tetrapeptide murein units (uncrosslinked, middle of chain) | cytosol | 3.4.16.4 | - | -
murein D,D-carboxypeptidase (murein5p3p) (periplasm) | H2O + two linked disacharide pentapeptide and tripeptide murein units (uncrosslinked, middle of chain) <-> D-Alanine + two linked disacharide tetrapeptide and tripeptide murein units (uncrosslinked, middle of chain) | cytosol | 3.4.16.4 | - | -
murein L,D-carboxypeptidase (murein4p3p) (periplasm) | H2O + two linked disacharide tetrapeptide and tripeptide murein units (uncrosslinked, middle of chain) <-> D-Alanine + two linked disacharide tripeptide murein units (uncrosslinked, middle of chain) | cytosol | 3.4.17.13 | - | -
murein D,D-endopeptidase (murein5px4p) (periplasm) | H2O + two disacharide linked murein units, pentapeptide crosslinked tetrapeptide (A2pm->D-ala) (middle of chain) <-> two linked disacharide pentapeptide and tetrapeptide murein units (uncrosslinked, middle of chain) | cytosol | - | - | -
UDPMurAc(oyl-L-Ala-D-gamma-Glu-L-Lys-D-Ala-D-Ala):undecaprenyl- | Undecaprenylphosphate + UDP-N-acetylmuramoyl-L-alanyl-D-glutamyl-L-lysyl-D-alanyl-D-alanine <-> UMP + N-acetylmuramoyl-L-alanyl-D-glutamyl-L-lysyl-D-alanyl-D-alanine-diphosphoundecaprenol | cytosol | 2.7.8.13 | - | -
S-prenyl-L-cysteine:oxygen oxidoreductase | H2O + O2 + Prenyl-L-cysteine -> H2O2 + L-Cysteine + Prenal | cytosol | 1.8.3.5 | - | -
thiazole phosphate synthesis (xylulose 5-phosphate), yeast-specific | Glycine + H+ + L-Cysteine + D-Xylulose5-phosphate + O-Acetyl-L-homoserine -> 3 H2O + CO2 + NH3 + Pyruvate + Acetate + GABA + 4-Methyl-5--2-phosphoethyl-thiazole | cytosol | - | - | -
cysteine synthase (Thiosulfate) | H2S2O3 + O-Acetyl-L-serine + trdrd -> Acetate + Sulfite + L-Cysteine + trdox | cytosol | 4.2.99.8, 2.5.1.47, 2.5.1.49 | - | -
Chloride:hydrogen-peroxide oxidoreductase | H2O2 + 2 Cl- + 2 RH <-> 2 H2O + 2 RCl | cytosol | 1.11.1.10 | - | -
chloride:hydrogen-peroxide oxidoreductase | H2O2 + Cl- + RH <-> 2 H2O + RCl | cytosol | 1.11.1.10 | - | -
rxn05778 | NADH + NH3 + 2-Oxo acid -> H2O + NAD + alpha-Amino acid | cytosol | 1.4.1.1, 1.4.1.2, 1.4.1.3, 1.4.1.4, 1.4.1.5, 1.4.1.7, 1.4.1.8, 1.4.1.9, 1.4.1.10, 1.4.1.12, 1.4.1.15, 1.4.1.19, 1.4.1.20 | - | -
rxn05779 | NADPH + NH3 + 2-Oxo acid -> H2O + NADP + alpha-Amino acid | cytosol | 1.4.1.1, 1.4.1.2, 1.4.1.3, 1.4.1.4, 1.4.1.5, 1.4.1.7, 1.4.1.8, 1.4.1.9, 1.4.1.10, 1.4.1.12, 1.4.1.15, 1.4.1.19, 1.4.1.20 | - | -
Secondary_alcohol:NAD+ oxidoreductase | NADH + H+ + Ketone -> NAD + Secondary alcohol | cytosol | 1.1.1.1 | - | -
L-Histidinal:NAD+ oxidoreductase | 2 NADH + H+ + L-Histidine -> H2O + 2 NAD + L-Histidinal | cytosol | 1.1.1.23 | - | -
2-Lysophosphatidylcholine acylhydrolase | 2 H2O + Lecithin -> 2 Carboxylic acid + 2 H+ + Glycerophosphocholine | cytosol | 3.1.1.5 | - | -
Phosphatidylcholine 1-acylhydrolase | H2O + Lecithin -> Carboxylic acid + H+ + 3-Lysolecithin | cytosol | 3.1.1.32 | - | -
2-Acyl-sn-glycero-3-phosphocholine acylhydrolase | H2O + 3-Lysolecithin -> Carboxylic acid + H+ + Glycerophosphocholine | cytosol | 3.1.1.5 | - | -
triacylglycerol acylhydrolase | H2O + Triglyceride -> Carboxylic acid + H+ + 1,2-Diacyl-sn-glycerol | cytosol | 3.1.1.3, 3.1.1.34, 3.1.1.79 | - | -
1,2-Diacyl-sn-glycerol acylhydrolase | H2O + 1,2-Diacyl-sn-glycerol -> Carboxylic acid + H+ + 2-Glyceride | cytosol | 3.1.1.3 | - | -
acyl-[acyl-carrier-protein]:NAD+ oxidoreductase | NADH + H+ + trans-2,3-Dehydroacyl-[acyl-carrier protein] -> NAD + Acyl-[acyl-carrier protein] | cytosol | 1.3.1.9 | - | -
NADH:ubiquinone oxidoreductase | NADH + H+ + Q -> NAD + QH2 | cytosol | 1.6.5.3 | - | -
rxn06285 | S-Adenosyl-L-methionine + DNA adenine -> S-Adenosyl-homocysteine + H+ + DNA 6-methylaminopurine | cytosol | 2.1.1.72 | - | -
(3R)-3-Hydroxyacyl-CoA hydro-lyase | (R)-3-Hydroxyacyl-CoA <-> H2O + cis-2,3-Dehydroacyl-CoA | cytosol | 4.2.1.17 | - | -
tRNA-guanine:queuine tRNA-ribosyltransferase | Base Q + tRNA guanine -> H+ + Guanine + tRNA queuine | cytosol | 2.4.2.29 | - | -
(S)-2-haloacid halidohydrolase | H2O + (S)-2-Haloacid <-> 2 H+ + Halide + (R)-2-Hydroxyacid | cytosol | 3.8.1.2, 3.8.1.10 | - | -
S-(2-Hydroxyacyl)glutathione hydrolase | H2O + S-(2-Hydroxyacyl)glutathione -> GSH + 2-Hydroxy carboxylate | cytosol | 3.1.2.6 | - | -
Aminoacyl-tRNA aminoacylhydrolase | H2O + N-Substituted aminoacyl-tRNA -> H+ + tRNA + N-Substituted amino acid | cytosol | 3.1.1.29 | - | -
2'-Deoxyribonucleoside diphosphate:oxidized-thioredoxin | trdrd + Ribonucleoside diphosphate -> H2O + 2'-Deoxyribonucleoside diphosphate + trdox | cytosol | 1.17.4.1 | - | -
2'-Deoxyribonucleoside triphosphate:oxydized-thioredoxin | Ribonucleoside triphosphate + trdrd -> H2O + 2'-Deoxyribonucleoside triphosphate + trdox | cytosol | 1.17.4.2 | - | -
Digalactosyl-diacylglycerol galactohydrolase | H2O + DGDG -> Galactose + MGDG | cytosol | 3.2.1.22 | - | -
D-Galactosyl-N-acetyl-D-galactosaminyl-(N-acetylneuraminyl)-D- | H2O + GM1 -> Galactose + GM2 | cytosol | 3.2.1.23 | - | -
Cyanoglycoside glucohydrolase | H2O + Cyanoglycoside -> D-Glucose + Cyanohydrin | cytosol | 3.2.1.21 | - | -
rxn06889 | cis-3-Chloro-2-propene-1-ol -> 2 H+ + cis-3-Chloroallyl aldehyde | cytosol | 1.1.1.1 | - | -